# Amino acid metabolism > degradation > branched-chain amino acid > acyl-CoA dehydrogenase oxidation > ETF electron transfer flavoprotein complex

Organism: Chondrus crispus
Source: MapMan bin assignment (Mercator4 X4, Ensembl Plants 39)

Amino acid metabolism > degradation > branched-chain amino acid > acyl-CoA dehydrogenase oxidation > ETF electron transfer flavoprotein complex > alpha subunit (1):
CHC_T00004858001

Amino acid metabolism > degradation > branched-chain amino acid > acyl-CoA dehydrogenase oxidation > ETF electron transfer flavoprotein complex > beta subunit (1):
CHC_T00008709001

Identifier: 4.2.7.8.1
Parent bin: Amino acid metabolism > degradation > branched-chain amino acid > acyl-CoA dehydrogenase oxidation
Child terms with annotated genes: Amino acid metabolism > degradation > branched-chain amino acid > acyl-CoA dehydrogenase oxidation > ETF electron transfer flavoprotein complex > alpha subunit (1); Amino acid metabolism > degradation > branched-chain amino acid > acyl-CoA dehydrogenase oxidation > ETF electron transfer flavoprotein complex > beta subunit (1)
